FAD biosynthesis in Planosporangium mesophilum

Class: Cofactor biosynthesis. Proteins placed by automatic annotation (unreviewed entries).

Sub-pathway: FAD from FMN
Step 1 of 1: FAD synthase (EC 2.7.7.2); riboflavin kinase (EC 2.7.1.26). Genes: Pme01_01920 (A0A8J3TFI8), Pme01_28960 (A0A8J3X1F8)
  FMN + ATP + H(+) = FAD + diphosphate [RHEA:17237]
  riboflavin + ATP = FMN + ADP + H(+) [RHEA:14357]
